One subsystem of AGORA2 Weissella paramesenteroides ATCC 33313, a genome-scale metabolic model of Weissella paramesenteroides ATCC 33313, version 2.01: 136 reactions and 113 genes.

1. Demand for ATP, Cytosolic
   ATP + H2O => ADP + H+ + phosphate  (cytosol)

2. DNA replication
   => DNA replication  (cytosol)
   Genes: (585506.3.peg.1135 and 585506.3.peg.1136 and 585506.3.peg.1139 and 585506.3.peg.1140 and 585506.3.peg.1241 and 585506.3.peg.1277 and 585506.3.peg.1292 and 585506.3.peg.1364 and 585506.3.peg.1431 and 585506.3.peg.157 and 585506.3.peg.166 and 585506.3.peg.167 and 585506.3.peg.1705 and 585506.3.peg.29 and 585506.3.peg.33 and 585506.3.peg.34 and 585506.3.peg.459 and 585506.3.peg.487 and 585506.3.peg.513 and 585506.3.peg.514 and 585506.3.peg.829 and 585506.3.peg.835) or (585506.3.peg.1135 and 585506.3.peg.1136 and 585506.3.peg.1139 and 585506.3.peg.1140 and 585506.3.peg.1241 and 585506.3.peg.1277 and 585506.3.peg.1292 and 585506.3.peg.1431 and 585506.3.peg.157 and 585506.3.peg.166 and 585506.3.peg.167 and 585506.3.peg.1705 and 585506.3.peg.176 and 585506.3.peg.29 and 585506.3.peg.33 and 585506.3.peg.34 and 585506.3.peg.459 and 585506.3.peg.487 and 585506.3.peg.513 and 585506.3.peg.514 and 585506.3.peg.829 and 585506.3.peg.835) or (585506.3.peg.1135 and 585506.3.peg.1136 and 585506.3.peg.1139 and 585506.3.peg.1140 and 585506.3.peg.1277 and 585506.3.peg.1292 and 585506.3.peg.1364 and 585506.3.peg.1431 and 585506.3.peg.1484 and 585506.3.peg.157 and 585506.3.peg.166 and 585506.3.peg.167 and 585506.3.peg.1705 and 585506.3.peg.29 and 585506.3.peg.33 and 585506.3.peg.34 and 585506.3.peg.459 and 585506.3.peg.487 and 585506.3.peg.513 and 585506.3.peg.514 and 585506.3.peg.829 and 585506.3.peg.835) or (585506.3.peg.1135 and 585506.3.peg.1136 and 585506.3.peg.1139 and 585506.3.peg.1140 and 585506.3.peg.1277 and 585506.3.peg.1292 and 585506.3.peg.1431 and 585506.3.peg.1484 and 585506.3.peg.157 and 585506.3.peg.166 and 585506.3.peg.167 and 585506.3.peg.1705 and 585506.3.peg.176 and 585506.3.peg.29 and 585506.3.peg.33 and 585506.3.peg.34 and 585506.3.peg.459 and 585506.3.peg.487 and 585506.3.peg.513 and 585506.3.peg.514 and 585506.3.peg.829 and 585506.3.peg.835)

3. Protein biosynthesis
   => Protein biosynthesis  (cytosol)
   Genes: 585506.3.peg.1134 and 585506.3.peg.1174 and 585506.3.peg.1175 and 585506.3.peg.1182 and 585506.3.peg.1184 and 585506.3.peg.1185 and 585506.3.peg.1269 and 585506.3.peg.1273 and 585506.3.peg.1284 and 585506.3.peg.1291 and 585506.3.peg.1305 and 585506.3.peg.1365 and 585506.3.peg.1378 and 585506.3.peg.141 and 585506.3.peg.142 and 585506.3.peg.1432 and 585506.3.peg.1451 and 585506.3.peg.1483 and 585506.3.peg.1485 and 585506.3.peg.1506 and 585506.3.peg.1592 and 585506.3.peg.1654 and 585506.3.peg.1655 and 585506.3.peg.1656 and 585506.3.peg.1657 and 585506.3.peg.1703 and 585506.3.peg.1704 and 585506.3.peg.1712 and 585506.3.peg.1817 and 585506.3.peg.1821 and 585506.3.peg.189 and 585506.3.peg.1900 and 585506.3.peg.287 and 585506.3.peg.293 and 585506.3.peg.294 and 585506.3.peg.295 and 585506.3.peg.370 and 585506.3.peg.501 and 585506.3.peg.579 and 585506.3.peg.599 and 585506.3.peg.650 and 585506.3.peg.651 and 585506.3.peg.671 and 585506.3.peg.672 and 585506.3.peg.680 and 585506.3.peg.750 and 585506.3.peg.751 and 585506.3.peg.762 and 585506.3.peg.763 and 585506.3.peg.764 and 585506.3.peg.768 and 585506.3.peg.782 and 585506.3.peg.793 and 585506.3.peg.795 and 585506.3.peg.796 and 585506.3.peg.797 and 585506.3.peg.801 and 585506.3.peg.802 and 585506.3.peg.803 and 585506.3.peg.804 and 585506.3.peg.805 and 585506.3.peg.806 and 585506.3.peg.807 and 585506.3.peg.808 and 585506.3.peg.809 and 585506.3.peg.810 and 585506.3.peg.811 and 585506.3.peg.812 and 585506.3.peg.813 and 585506.3.peg.814 and 585506.3.peg.815 and 585506.3.peg.816 and 585506.3.peg.817 and 585506.3.peg.818 and 585506.3.peg.819 and 585506.3.peg.820 and 585506.3.peg.853

4. RNA transcription
   => RNA transcription  (cytosol)
   Genes: 585506.3.peg.11 and 585506.3.peg.1133 and 585506.3.peg.1170 and 585506.3.peg.1270 and 585506.3.peg.1278 and 585506.3.peg.1466 and 585506.3.peg.1467 and 585506.3.peg.180 and 585506.3.peg.460 and 585506.3.peg.794 and 585506.3.peg.849 and 585506.3.peg.850

Boundary reactions, cytosol, leaves the system: Biotin; teichuronic acid (GlcA + GalNac, 45 repeating unit); [ThiS protein]; Thiamine diphosphate.

Boundary reactions, cytosol, both ways: 4,5-dihydroxy-2,3-pentanedione; Produced biomass; Peptidoglycan polymer (n-1 subunits); Thiocarboxy-[ThiS protein].

Boundary reactions, extracellular space, both ways: Propane-1,3-diol; 4-Amino-5-hydroxymethyl-2-methylpyrimidine; 5-Fluorouracil; L-cysteate(1-); Acetate; Acetaldehyde; 2-Oxoglutarate; D-alanine; L-alanine; L-alanyl-L-aspartate; L-alanyl-L-glutamine; L-alanyl-L-glutamate; L-alanylglycine; L-alanyl-L-histidine; L-alanyl-L-leucine; L-alanyl-L-threonine; Allantoin; L-arabinose; L-arginine; Arsenobetaine; L-asparagine; Biotin; butanesulfonate; calcium(2+); Cadmium; L-cysteinylglycine; Chloride; Carbon dioxide; Co2+; cytosine; crotonobetaine; Cu2+; Dextrin; Diacetyl; ethanesulfonate; Ethanol; 5-Fluorocytosine; Fe2+; Fe3+; Folate; Formate; D-Fructose; D-Galactose; galactitol; gamma-butyrobetaine; D-glucose; D-gluconate; L-glutamine; L-glutamate; Glycine; Glycyl-L-asparagine; Glycyl-L-aspartate; glycine betaine; Gly-Cys; Glycyl-L-glutamine; Glycyl-L-glutamate; Glycylleucine; Glycyl-L-methionine; Glycylphenylalanine; Glycylproline; Glycyl-L-tyrosine; proton; Water; hexanesulfonate; Hg2+; L-histidine; Hypoxanthine; L-isoleucine; Isethionic acid; potassium; Kestose (2 fru, 1 glc inulin-type fructo-oligosaccharide); Kestopentaose (4 fru, 1 glc inulin-type fructo-oligosaccharide); Kestotetraose (3 fru, 1 glc inulin-type fructo-oligosaccharide); D-lactate; Lactulose; Lactose; L-leucine; L-lysine; Maltose; Maltohexaose; maltotriose; D-Mannose; mannotriose (beta-1,4); Melibiose; D-Methionine; L-methionine; L-methionyl-L-alanine; L-Methionine Sulfoxide; magnesium; Mn2+; 3-(n-Morpholino)Propanesulfonic Acid; methanesulfonate; Sodium; Ammonium; NMN; Nitrite; O2; Lead; L-phenylalanine; hydrogenphosphate; (R)-Pantothenate; L-proline; Putrescine; Pyridoxal; Riboflavin; D-serine; L-serine; sulfate; Spermidine; Stachyose; Succinate; Sucrose; sulfoacetate; Taurine; Thiamin; L-threonine; Trehalose; L-tryptophan; L-tyrosine; uracil; L-valine; Xanthine; aldehydo-D-xylose; Zinc.

Subsystem: Exchange/demand reaction